Carnitine metabolism in Mesorhizobium tamadayense

Class: Amine and polyamine metabolism. Proteins placed by automatic annotation (unreviewed entries).

Member: carnitine 3-dehydrogenase (EC 1.1.1.108). Genes: EH240_08025 (A0A3P3G317)
  carnitine + NAD(+) = 3-dehydrocarnitine + NADH + H(+) [RHEA:19265]
